Apoptosis - fly - Anopheles gambiae (malaria mosquito)
KEGG pathway aga04214
Organism: Anopheles gambiae (malaria mosquito) (Eukaryotes > Animals > Insects > Diptera)
Derived from the reference map by orthology, which does not show that the pathway is active here.
Class: Cellular Processes > Cell growth and death

Apoptosis, or programmed cell death, is a critical factor in homeostasis in all multicellular organisms, playing a crucial role in removing excess unwanted cells without stimulation of an immune response. Caspases are the central components of the apoptotic response. In Drosophila, Dark promotes activation of the initiator caspase Dronc. Drosophila inhibitor of apoptosis protein 1 (DIAP1) inhibits Dronc and the effector caspases Drice and Dcp-1. RHG family proteins such as Rpr, Hid, Grim, Sickle, and Jafrac-2 promote cell death, in part by disrupting DIAP1's ability to inhibit caspase activity. Proapoptotic proteins such as caspases and RHG proteins are regulated through multiple pathways. The Drosophila steroid hormone ecdysone mediates cell death by controling the up-regulation of a number of proapoptotic genes. Cytotoxic stress such as DNA damage can activate P53, which in turn induces the expression of RHG genes. Eiger can initiate cell death through an IAP-sensitive cell death pathway via JNK signaling. Hid, a member of the RHG family, is negatively regulated by the epidermal growth factor (EGF) receptor-dependent survival signaling and positively regulated by the tumor suppressors Hippo, Salvador, and Warts.

Interactions and regulation (reference wiring, genes placed by orthology):
- usp induces expression of Dronc and br.
- br induces expression of Dronc and 1275724 [CASP7] group (1275724 [CASP7], 1277339 [CASP7], 1279251 [CASP7], 1275726 [CASP7], 3291460 [CASP7], 1280719 [CASP7]).
- Dronc activates 1275724 [CASP7] group.
- 1275724 [CASP7] group inhibits bic, 1280731 [LMNB], eIF5 and Parp1.
- 3291408 [CASP8] activates 1275724 [CASP7] group.
- Egfr activates Ras85D.
- Ras85D activates 1278538 [BRAF].
- 1278538 [BRAF] activates rl.
- Traf4 activates Ask1.
- Ask1 indirectly activates bsk.
- bsk activates Jra and kay by phosphorylation.
- kay induces expression of puc.
- puc inhibits bsk.
- Jra induces expression of puc.
- mei-41 activates 1274462 [TP63]/1273612 [TP63].
- egr activates wgn.
- wgn activates Traf6.
- Traf6 activates Tak1.

Genes:
- usp (1281377): protein ultraspiracle isoform X3 [K14030]
- Dronc (1278470): caspase Dronc [K20009; EC 3.4.22.-]
- br (3290570): broad-complex core protein isoform X1 [K02174]
- 1275724: caspase-1 [K04397; EC 3.4.22.60]
- 1277339: caspase [K04397; EC 3.4.22.60]
- 1279251: caspase [K04397; EC 3.4.22.60]
- 1275726: caspase [K04397; EC 3.4.22.60]
- 3291460: caspase [K04397; EC 3.4.22.60]
- 1280719: caspase-1 isoform X1 [K04397; EC 3.4.22.60]
- 1271206: bcl-2-related ovarian killer protein [K02561]
- Drp1 (1279863): dynamin-1-like protein [K17065; EC 3.6.5.5]
- Marf (1281313): transmembrane GTPase Marf isoform X1 [K06030; EC 3.6.5.-]
- 1271373: cytochrome c-2 [K08738]
- 1271819: translocator protein [K05770]
- AIF (1277908): apoptosis-inducing factor 1, mitochondrial isoform X1 [K04727; EC 1.-.-.-]
- Miro (1277953): mitochondrial Rho GTPase isoform X2 [K07870; EC 3.6.5.-]
- 11175450: eukaryotic translation initiation factor 2-alpha kinase [K08860; EC 2.7.11.1]
- HtrA2 (1272021): serine protease HTRA2, mitochondrial [K08669; EC 3.4.21.108]
- 3291408: caspase-8 [K04398; EC 3.4.22.61]
- bic (1277199): transcription factor BTF3 homolog 4 [K01527]
- eIF5 (1270719): eukaryotic translation initiation factor 5 [K03262]
- 1280731: lamin Dm0 [K07611]
- Parp1 (1273904): poly [ADP-ribose] polymerase [K24070; EC 2.4.2.30]
- Egfr (1275679): epidermal growth factor receptor isoform X1 [K04361; EC 2.7.10.1]
- Ras85D (1269341): GTPase HRas [K07827]
- 1278538: raf homolog serine/threonine-protein kinase Raf isoform X1 [K04365; EC 2.7.11.1]
- rl (1280167): mitogen-activated protein kinase ERK-A isoform X2 [K04371; EC 2.7.11.24]
- hpo (1276715): serine/threonine-protein kinase 3 [K04412]
- sav (5667699): scaffold protein salvador [K16686]
- 1274280: serine/threonine-protein kinase Warts [K08791; EC 2.7.11.1]
- Traf4 (1279446): TNF receptor-associated factor 4 isoform X1 [K09848]
- Ask1 (1272336): mitogen-activated protein kinase kinase kinase 15 isoform X1 [K04426; EC 2.7.11.25]
- egr (1270292): uncharacterized protein LOC1270292 [K16678]
- wgn (1272319): tumor necrosis factor receptor superfamily member wengen isoform X1 [K16679]
- Traf6 (1272949): TNF receptor-associated factor 3 [K03175; EC 2.3.2.27]
- Tak1 (11175763): mitogen-activated protein kinase kinase kinase 7 [K04427; EC 2.7.11.25]
- bsk (1271440): stress-activated protein kinase JNK isoform X1 [K04440; EC 2.7.11.24]
- Jra (1276998): transcription factor Jra [K04448]
- kay (1278707): transcription factor kayak isoform X1 [K09031]
- puc (5667413): uncharacterized protein ZK757.2 [K20216; EC 3.1.3.16, 3.1.3.48]
- mei-41 (1280291): serine/threonine-protein kinase ATR isoform X1 [K06640; EC 2.7.11.1]
- 1274462: uncharacterized protein LOC1274462 [K10149]
- 1273612: cellular tumor antigen p53 [K10149]
